# Arginine biosynthesis - Phaeobacter sp. G2
KEGG pathway phae00220
Organism: Phaeobacter sp. G2 (Prokaryotes > Bacteria > Alphaproteobacteria > Phaeobacter)
Genes are placed on KEGG's reference pathway by orthology. The organism may not use every step.
Class: Metabolism > Amino acid metabolism

[Ornithine biosynthesis, glutamate => ornithine (module M00028, complete in this genome)]
1. L-Glutamate => N-Acetyl-L-glutamate. Acetyl-CoA + L-Glutamate <=> CoA + N-Acetyl-L-glutamate (R00259, EC 2.3.1.1). Catalysed by glutamate N-acetyltransferase / amino-acid N-acetyltransferase: argJ (N1037_00600).
2. N-Acetyl-L-glutamate => N-Acetyl-L-glutamate 5-phosphate. ATP + N-Acetyl-L-glutamate <=> ADP + N-Acetyl-L-glutamate 5-phosphate (R02649, EC 2.7.2.8). Catalysed by acetylglutamate kinase: argB (N1037_18165).
3. N-Acetyl-L-glutamate 5-phosphate => N-Acetyl-L-glutamate 5-semialdehyde. N-Acetyl-L-glutamate 5-semialdehyde + Orthophosphate + NADP+ <=> N-Acetyl-L-glutamate 5-phosphate + NADPH + H+ (R03443, EC 1.2.1.38). Catalysed by N-acetyl-gamma-glutamyl-phosphate reductase: argC (N1037_12630).
4. N-Acetyl-L-glutamate 5-semialdehyde => N-Acetylornithine. N-Acetylornithine + 2-Oxoglutarate <=> N-Acetyl-L-glutamate 5-semialdehyde + L-Glutamate (R02283, EC 2.6.1.11). Catalysed by acetylornithine/N-succinyldiaminopimelate aminotransferase: N1037_16030.
5. N-Acetylornithine => L-Ornithine. N-Acetylornithine + H2O <=> Acetate + L-Ornithine (R00669, EC 3.5.1.16). Catalysed by acetylornithine deacetylase: argE (N1037_05105), argE (N1037_09230), argE (N1037_19060), argE (N1037_19190). Alternatively: N-Acetylornithine + L-Glutamate <=> L-Ornithine + N-Acetyl-L-glutamate (R02282, EC 2.3.1.35). Catalysed by glutamate N-acetyltransferase / amino-acid N-acetyltransferase: argJ.

[Arginine biosynthesis, ornithine => arginine (module M00844, complete in this genome)]
1. Carbamoyl phosphate + L-Ornithine => L-Citrulline. Carbamoyl phosphate + L-Ornithine <=> Orthophosphate + L-Citrulline (R01398, EC 2.1.3.3). Catalysed by ornithine carbamoyltransferase: argF (N1037_16025).
2. L-Citrulline + L-Aspartate => N-(L-Arginino)succinate. ATP + L-Citrulline + L-Aspartate <=> AMP + Diphosphate + N-(L-Arginino)succinate (R01954, EC 6.3.4.5). Catalysed by argininosuccinate synthase: N1037_00760.
3. N-(L-Arginino)succinate => L-Arginine + Fumarate. N-(L-Arginino)succinate <=> Fumarate + L-Arginine (R01086, EC 4.3.2.1). Catalysed by argininosuccinate lyase: argH (N1037_04260).

[Ornithine-ammonia cycle (module M00978, partly present)]
1. Ammonia => L-Glutamine. ATP + L-Glutamate + Ammonia <=> ADP + Orthophosphate + L-Glutamine (R00253, EC 6.3.1.2). Catalysed by glutamine synthetase: N1037_04630, N1037_04835, N1037_06470, glnA (N1037_10925), N1037_14235, N1037_14245.
2. L-Glutamine => Carbamoyl phosphate. 2 ATP + L-Glutamine + HCO3- + H2O <=> 2 ADP + Orthophosphate + L-Glutamate + Carbamoyl phosphate (R00575, EC 6.3.5.5). Catalysed by carbamoyl-phosphate synthase large subunit: carB (N1037_16190); carbamoyl-phosphate synthase small subunit: carA (N1037_07075).
3. Carbamoyl phosphate => L-Citrulline. Reaction R01398 (argF), as in step 1 of module M00844.
4. L-Citrulline => N-(L-Arginino)succinate. Reaction R01954 (N1037_00760), as in step 2 of module M00844.
5. N-(L-Arginino)succinate => L-Arginine. Reaction R01086 (argH), as in step 3 of module M00844.
6. L-Arginine => CO2 + Ammonia. Reaction R13308. No gene is listed for this step.

[Further reactions]
* N-Acetyl-L-citrulline => L-Citrulline. N-Acetyl-L-citrulline + H2O <=> Acetate + L-Citrulline (R09107, EC 3.5.1.16). Catalysed by acetylornithine deacetylase: argE.
* L-Arginine => L-Ornithine + Urea. L-Arginine + H2O <=> L-Ornithine + Urea (R00551, EC 3.5.3.1). Catalysed by arginase: rocF (N1037_11795).
* L-Glutamate <=> Ammonia. L-Glutamate + NAD+ + H2O <=> 2-Oxoglutarate + Ammonia + NADH + H+ (R00243, EC 1.4.1.3). Catalysed by glutamate dehydrogenase (NAD(P)+): N1037_08085.
* L-Glutamate <=> Ammonia. L-Glutamate + NADP+ + H2O <=> 2-Oxoglutarate + Ammonia + NADPH + H+ (R00248, EC 1.4.1.3). Catalysed by glutamate dehydrogenase (NAD(P)+): N1037_08085.
* L-Glutamine => Ammonia. L-Glutamine + H2O <=> L-Glutamate + Ammonia (R00256, EC 3.5.1.2, 6.3.5.5). Catalysed by carbamoyl-phosphate synthase large subunit: carB; carbamoyl-phosphate synthase small subunit: carA; phosphoribosylformylglycinamidine synthase subunit PurQ / glutaminase: purQ (N1037_13395).
* Urea-1-carboxylate => CO2. Urea-1-carboxylate + H2O <=> 2 CO2 + 2 Ammonia (R00005, EC 3.5.1.54). Catalysed by allophanate hydrolase: N1037_17910.
* Urea => Ammonia + HCO3-. Urea + 2 H2O <=> HCO3- + 2 Ammonia (R13420, EC 3.5.1.5). Catalysed by urease subunit alpha: ureC (N1037_07620); urease subunit beta: N1037_07625; urease subunit gamma: N1037_07635.
* 2-Oxoglutarate => L-Glutamate. L-Aspartate + 2-Oxoglutarate <=> Oxaloacetate + L-Glutamate (R00355, EC 2.6.1.1). Catalysed by aspartate aminotransferase: N1037_14375, N1037_22875; aspartate aminotransferase: N1037_16810, N1037_18670.

[Modules complete in this genome]
* Ornithine biosynthesis, glutamate => ornithine (M00028)
* Arginine biosynthesis, ornithine => arginine (M00844)
